Organism: Setaria italica
Source: MapMan bin assignment (PLAZA 5.0)

P-coumarate:CoA ligase (5):
Seita.1G065800, Seita.1G283300, Seita.4G191500, Seita.6G093400, Seita.6G167900

MapMan bin: Coenzyme metabolism > prenylquinone biosynthesis > 4-hydroxybenzoate biosynthesis
Identifier: 7.8.1
Parent bin: Coenzyme metabolism > prenylquinone biosynthesis
Child terms with annotated genes: Coenzyme metabolism > prenylquinone biosynthesis > 4-hydroxybenzoate biosynthesis > p-coumarate:CoA ligase (4CL) (5)
